Organism: Brockia lithotrophica. Proteins placed by automatic annotation (unreviewed entries).

Member: tRNA-guanosine(34) preQ1 transglycosylase (EC 2.4.2.29). Genes: tgt (C7438_0710, A0A660L761)
  7-aminomethyl-7-carbaguanine + guanosine(34) in tRNA = 7-aminomethyl-7-carbaguanosine(34) in tRNA + guanine [RHEA:24104]
Member: S-adenosylmethionine:tRNA ribosyltransferase-isomerase (EC 2.4.99.17). Genes: queA (C7438_0711, A0A660L6U8)
  7-aminomethyl-7-carbaguanosine(34) in tRNA + S-adenosyl-L-methionine = epoxyqueuosine(34) in tRNA + adenine + L-methionine + 2 H(+) [RHEA:32155]

Pathway: tRNA-queuosine biosynthesis (trna modification) in Brockia lithotrophica.
